Metabolic network bigg_iAF692 of Methanosarcina barkeri MS: one group of reactions.

- Biotin synthase (BTS3r): (4R,5S)-dethiobiotin + 2 sulfur <=> hydrogen sulfide + biotin + H(+) [cytoplasm]. Genes: Mbar_A0838

Group: Transferases: transferring sulfur-containing groups (EC 2.8)
